Cyanoamino acid metabolism - Streptomyces lavendulae subsp. lavendulae
KEGG pathway slx00460
Organism: Streptomyces lavendulae subsp. lavendulae (Prokaryotes > Bacteria > Actinomycetota > Streptomyces)
Derived from the reference map by orthology, which does not show that the pathway is active here.
Class: Metabolism > Metabolism of other amino acids

Reactions
* L-Asparagine => L-Aspartate. L-Asparagine + H2O <=> L-Aspartate + Ammonia (R00485, EC 3.5.1.1). Catalysed by L-asparaginase: ansA (SLAV_10335).
* 3-Cyano-L-alanine => gamma-Glutamyl-beta-cyanoalanine. 3-Cyano-L-alanine + L-Glutamate <=> gamma-Glutamyl-beta-cyanoalanine + H2O (R03970, EC 2.3.2.2). Catalysed by gamma-glutamyltranspeptidase / glutathione hydrolase: ggt (SLAV_08530).
* 3-Aminopropiononitrile => gamma-Glutamyl-beta-aminopropiononitrile. 3-Aminopropiononitrile + L-Glutamate <=> gamma-Glutamyl-beta-aminopropiononitrile + H2O (R03971, EC 2.3.2.2). Catalysed by gamma-glutamyltranspeptidase / glutathione hydrolase: ggt.
* Dhurrin => (S)-4-Hydroxymandelonitrile. Dhurrin + H2O <=> (S)-4-Hydroxymandelonitrile + beta-D-Glucose (R10035, EC 3.2.1.21). Catalysed by beta-glucosidase: bglB (SLAV_25300); beta-glucosidase: SLAV_03425, bglA (SLAV_36880).
* Glycine <=> L-Serine. 5,10-Methylenetetrahydrofolate + Glycine + H2O <=> Tetrahydrofolate + L-Serine (R00945, EC 2.1.2.1). Catalysed by glycine hydroxymethyltransferase: glyA1 (SLAV_12410), glyA2 (SLAV_12945), glyA3 (SLAV_15290).
* Prunasin => Mandelonitrile. Prunasin + H2O <=> Mandelonitrile + D-Glucose (R02558, EC 3.2.1.21). Catalysed by beta-glucosidase: bglB; beta-glucosidase: SLAV_03425, bglA.
* Amygdalin => Prunasin. Prunasin + D-Glucose <=> Amygdalin + H2O (R02985, EC 3.2.1.21). Catalysed by beta-glucosidase: bglB; beta-glucosidase: SLAV_03425, bglA.
* Lotaustralin => (2R)-2-Hydroxy-2-methylbutanenitrile. Lotaustralin + H2O <=> (2R)-2-Hydroxy-2-methylbutanenitrile + beta-D-Glucose (R10039, EC 3.2.1.21). Catalysed by beta-glucosidase: bglB; beta-glucosidase: SLAV_03425, bglA.
* Linamarin => Acetone cyanohydrin. Linamarin + H2O <=> Acetone cyanohydrin + beta-D-Glucose (R10040, EC 3.2.1.21). Catalysed by beta-glucosidase: bglB; beta-glucosidase: SLAV_03425, bglA.
